SYS1
Organism: Homo sapiens
Evidence: text mining, prediction, high-throughput screens or automatic expansion of pathway diagrams; not curated as such by hand
Identifier: Q8N2H4
Protein name: Protein SYS1 homolog

Text-mined or predicted regulation:
Transcription factors without a cited paper, each regulates transcription of SYS1: CEBPA, E2F1, ESR1, ETS1, FOXP1, HNF4A, TFAP2C, VDR [PAZAR, DoRothEA confidence D]; CTCF [ARACNe-GTEx, ENCODE-proximal, PAZAR, DoRothEA confidence D]; HOXA9 [ReMap, DoRothEA confidence D]; NRF1, RAD21, SPI1 [ENCODE-proximal]; STAT1 [JASPAR, PAZAR, DoRothEA confidence C]